# Biosynthesis of unsaturated fatty acids - Micromonospora chalcea
KEGG pathway mchl01040
Organism: Micromonospora chalcea (Prokaryotes > Bacteria > Actinomycetota > Micromonospora)
The steps and any description are KEGG's general ones. This genome's genes are matched to them by orthology.
Class: Metabolism > Lipid metabolism

Reactions:
  (6Z,9Z,12Z,15Z,18Z,21Z)-Tetracosahexaenoyl-CoA => (2E,6Z,9Z,12Z,15Z,18Z,21Z)-Tetracosaheptaenoyl-CoA. (6Z,9Z,12Z,15Z,18Z,21Z)-Tetracosahexaenoyl-CoA + Oxygen <=> (2E,6Z,9Z,12Z,15Z,18Z,21Z)-Tetracosaheptaenoyl-CoA + Hydrogen peroxide (R07934, EC 1.3.3.6). Catalysed by acyl-CoA oxidase: PVK74_09390.
  (6Z,9Z,12Z,15Z,18Z)-Tetracosapentaenoyl-CoA => (2E,6Z,9Z,12Z,15Z,18Z)-Tetracosahexaenoyl-CoA. (6Z,9Z,12Z,15Z,18Z)-Tetracosapentaenoyl-CoA + Oxygen <=> (2E,6Z,9Z,12Z,15Z,18Z)-Tetracosahexaenoyl-CoA + Hydrogen peroxide (R07950, EC 1.3.3.6). Catalysed by acyl-CoA oxidase: PVK74_09390.
  Palmitoyl-CoA => Hexadecanoic acid. Palmitoyl-CoA + H2O <=> CoA + Hexadecanoic acid (R01274, EC 3.1.2.20). Catalysed by acyl-CoA thioesterase II: PVK74_12085.
  Octadecanoyl-[acyl-carrier protein] => Oleoyl-[acyl-carrier protein]. Octadecanoyl-[acyl-carrier protein] + 2 Reduced ferredoxin + Oxygen + 2 H+ <=> Oleoyl-[acyl-carrier protein] + 2 Oxidized ferredoxin + 2 H2O (R03370, EC 1.14.19.2). Catalysed by acyl-[acyl-carrier protein] desaturase: PVK74_02280.
  Links Stearoyl-CoA and Oleoyl-CoA. Stearoyl-CoA + NADPH + H+ + Oxygen <=> Oleoyl-CoA + NADP+ + 2 H2O (R12048, EC 1.14.19.-). Catalysed by NADPH-dependent stearoyl-CoA 9-desaturase: PVK74_03745; stearoyl-CoA 9-desaturase NADPH oxidoreductase: PVK74_03740.
